Organism: Anthoceros agrestis
Source: MapMan bin assignment (PLAZA 5.0)

Protein complex (5):
AagrBONN_evm.TU.Sc2ySwM_228.4766, AagrBONN_evm.TU.Sc2ySwM_344.170, AagrBONN_evm.TU.Sc2ySwM_117.835, AagrBONN_evm.TU.Sc2ySwM_344.4530, AagrBONN_evm.TU.Sc2ySwM_228.5152

MapMan bin: Multi-process regulation > SnRK1-kinase regulatory system
Identifier: 27.3
Parent bin: Multi-process regulation
Child terms with annotated genes: Multi-process regulation > SnRK1-kinase regulatory system > SnRK1 protein kinase complex (5)
